# Bacterial invasion of epithelial cells - Tigriopus californicus (tidepool copepod)
KEGG pathway tcf05100
Organism: Tigriopus californicus (tidepool copepod) (Eukaryotes > Animals > other Arthropods > Crustaceans)
Derived from the reference map by orthology, which does not show that the pathway is active here.
Only part of this genome's gene assignments is listed here.
Class: Human Diseases > Infectious disease: bacterial

[Interactions and regulation (reference wiring, genes placed by orthology)]
- Src64B activates Cortactin and Fak.
- Cortactin activates shi.
- 131891890 [ITGB1] activates Ilk.
- Ilk phosphorylates 131890524 [PXN].
- 131890524 [PXN] activates 131885791 [ACTB_G1].
- Crk activates mbc.
- mbc activates 131883916 [RAC1].
- Ced-12 activates mbc.
- Arp2 group (Arp2, Arp3, Arpc5, Arpc4, Arpc1, Arpc2) activates 131885791 [ACTB_G1].

[Genes]
- 131877122: phosphatidylinositol 4,5-bisphosphate 3-kinase catalytic subunit beta isoform-like isoform X1 [K00922; EC 2.7.1.153]
- Pi3K92E (131887920): phosphatidylinositol 4,5-bisphosphate 3-kinase catalytic subunit alpha isoform-like [K00922; EC 2.7.1.153]
- shi (131889483): dynamin 1/3 [K01528; EC 3.6.5.5]
- Pi3K21B (131893673): phosphatidylinositol 3-kinase regulatory subunit gamma-like [K02649]
- 131883916: rho-related protein racF2-like [K04392]
- Crk (131886843): C-crk adapter molecule crk [K04438]
- Chc (131886855): clathrin heavy chain [K04646]
- Cbl (131889760): E3 ubiquitin-protein ligase CBL-B-A-like [K04707; EC 2.3.2.27]
- alpha-Cat (131878779): catenin alpha [K05691]
- 131885791: actin, clone 403 [K05692]
- Src64B (131884489): tyrosine-protein kinase SRK2-like [K05704; EC 2.7.10.2]
- 131891890: integrin beta-PS-like isoform X1 [K05719]
- Fak (131884480): focal adhesion kinase 1 [K05725; EC 2.7.10.2]
- Arpc5 (131888150): actin related protein 2/3 complex, subunit 5 [K05754]
- Arpc4 (131886989): actin related protein 2/3 complex, subunit 4 [K05755]
- Arpc1 (131887681): actin related protein 2/3 complex, subunit 1A/1B [K05757]
- Arpc2 (131884649): actin related protein 2/3 complex, subunit 2 [K05758]
- 131890524: paxillin [K05760]
- Cortactin (131877403): cortactin [K06106]
- Ilk (131877978): integrin-linked kinase [K06272; EC 2.7.11.1]
- 131887130: caveolin 1 [K06278]
- Shc (131878746): SHC-transforming protein 1 [K06279]
- mbc (131886235): dedicator of cytokinesis protein 1 [K13708]
- 131889625: mitotic spindle assembly checkpoint protein MAD2B [K13728]
- 131877874: septin 6/8/11 [K16939]
- Septin1 (131889706): septin 2 [K16942]
- Arp2 (131888647): actin-related protein 2 [K17260]
- Arp3 (131885596): actin-related protein 3 [K18584]
- Ced-12 (131889254): engulfment and cell motility protein 2 [K18985]
